GMP biosynthesis in Otariodibacter oris

Class: Purine metabolism. Proteins placed by automatic annotation (unreviewed entries).

Sub-pathway: GMP from XMP (L-Gln route)
Step 1 of 1: GMP synthase (glutamine-hydrolyzing) (EC 6.3.5.2). Genes: guaA (DES31_0273, A0A420XI01)
  XMP + L-glutamine + ATP + H2O = GMP + L-glutamate + AMP + diphosphate + 2 H(+) [RHEA:11680]
